Oxidative phosphorylation in Kyrpidia spormannii

Class: Energy metabolism. Proteins placed by automatic annotation (unreviewed entries).

Member: cytochrome-c oxidase (EC 7.1.1.9). Genes: ctaD (CVV65_03695, A0A2K8N425)
  4 Fe(II)-[cytochrome c] + O2 + 8 H(+)(in) = 4 Fe(III)-[cytochrome c] + 2 H2O + 4 H(+)(out) [RHEA:11436]
